Aromatic Compounds Degradation, B Ketoadipate pathway in Acholeplasma granularum ATCC 19168
Subsystem of EMBL GEMs Acholeplasma granularum ATCC 19168, a genome-scale metabolic model of Acholeplasma granularum ATCC 19168. It holds 5 reactions and 1 gene.
The model file names no subsystems; reactions are grouped by the subsystem or pathway that their identifiers have in BiGG, VMH, KEGG or MetaCyc, so a group may be only a fragment of its pathway.

1. Dehydroshikimate dehydratase (DHSKDH), EC 4.2.1.118
   3-Dehydroshikimate => H2O + 3,4-Dihydroxybenzoate  (cytosol)

2. Protocatechuate 3 4 dioxygenase (PCADYOX), EC 1.13.11.3
   O2 + 3,4-Dihydroxybenzoate => 2 H+ + Cis,cis-Butadiene-1,2,4-tricarboxylate  (cytosol)

3. MUCCY kt (MUCCY_kt), EC 5.5.1.2
   H+ + Cis,cis-Butadiene-1,2,4-tricarboxylate => 4-Carboxymuconolactone  (cytosol)

4. 4CMLCL kt (4CMLCL_kt), EC 4.1.1.44
   H+ + 4-Carboxymuconolactone => CO2 + 5-Oxo-4,5-dihydrofuran-2-acetate  (cytosol)

5. 3-oxoadipate enol-lactone hydrolase (OXOAEL), EC 3.1.1.24
   H2O + 5-Oxo-4,5-dihydrofuran-2-acetate => H+ + 3-Oxoadipate  (cytosol)
   Genes: WP_025724891.1